One subsystem of EMBL GEMs Clostridium aminophilum DSM 10710, a genome-scale metabolic model of Clostridium aminophilum DSM 10710: 46 reactions and 23 genes.
The model file names no subsystems; reactions are grouped by the subsystem or pathway that their identifiers have in BiGG, VMH, KEGG or MetaCyc, so a group may be only a fragment of its pathway.

- 2-Acyl-sn-glycero-3-phosphoethanolamine (n-C12:0) [periplasm] -> 2-Acyl-sn-glycero-3-phosphoethanolamine (n-C12:0) [cytosol]. 2-Acyl-sn-glycero-3-phosphoethanolamine (n-C12:0) transporter via facilitated diffusion (periplasm), no gene assigned.
- 2-Acyl-sn-glycero-3-phosphoethanolamine (n-C14:0) [periplasm] -> 2-Acyl-sn-glycero-3-phosphoethanolamine (n-C14:0) [cytosol]. 2-Acyl-sn-glycero-3-phosphoethanolamine (n-C14:0) transporter via facilitated diffusion (periplasm), no gene assigned.
- 2-Acyl-sn-glycero-3-phosphoethanolamine (n-C16:0) [periplasm] -> 2-Acyl-sn-glycero-3-phosphoethanolamine (n-C16:0) [cytosol]. 2-Acyl-sn-glycero-3-phosphoethanolamine (n-C16:0) transporter via facilitated diffusion (periplasm), no gene assigned.
- 2-Acyl-sn-glycero-3-phosphoethanolamine (n-C18:0) [periplasm] -> 2-Acyl-sn-glycero-3-phosphoethanolamine (n-C18:0) [cytosol]. 2-Acyl-sn-glycero-3-phosphoethanolamine (n-C18:0) transporter via facilitated diffusion (periplasm), no gene assigned.
- 2-Acyl-sn-glycero-3-phosphoethanolamine (n-C18:1) [periplasm] -> 2-Acyl-sn-glycero-3-phosphoethanolamine (n-C18:1) [cytosol]. 2-Acyl-sn-glycero-3-phosphoethanolamine (n-C18:1) transporter via facilitated diffusion (periplasm), no gene assigned.
- 2-Acyl-sn-glycero-3-phosphoglycerol (n-C16:0) [periplasm] -> 2-Acyl-sn-glycero-3-phosphoglycerol (n-C16:0) [cytosol]. 2-Acyl-sn-glycero-3-phosphoglycerol (n-C16:0) transporter via facilitated diffusion (periplasm), no gene assigned.
- 2-Acyl-sn-glycero-3-phosphoglycerol (n-C16:1) [periplasm] -> 2-Acyl-sn-glycero-3-phosphoglycerol (n-C16:1) [cytosol]. 2-Acyl-sn-glycero-3-phosphoglycerol (n-C16:1) transporter via facilitated diffusion (periplasm), no gene assigned.
- H+ [periplasm] + 3-Oxoadipate [periplasm] <-> H+ [cytosol] + 3-Oxoadipate [cytosol]. 3OXOADPt LPAREN pp RPAREN, no gene assigned.
- H+ [periplasm] + 4-Hydroxyphenylacetate [periplasm] -> H+ [cytosol] + 4-Hydroxyphenylacetate [cytosol]. 4 hydroxyphenylacetate transport in via proton symport periplasm, encoded by WP_051684754.1.
- Adenine [periplasm] + H+ [periplasm] <-> Adenine [cytosol] + H+ [cytosol]. Adenine transport via proton symport (reversible) (periplasm), encoded by WP_031471991.1.
- L-Alanine [periplasm] + Sodium [periplasm] -> L-Alanine [cytosol] + Sodium [cytosol]. L-alanine transport in via sodium symport (periplasm), encoded by WP_051684840.1.
- L-Aspartate [periplasm] + H+ [periplasm] -> L-Aspartate [cytosol] + H+ [cytosol]. L-aspartate transport in via proton symport (periplasm), encoded by WP_031474291.1.
- Citrate [periplasm] + H+ [periplasm] -> Citrate [cytosol] + H+ [cytosol]. CITt kt, encoded by WP_031473962.1.
- ATP [cytosol] + H2O [cytosol] + Cu2+ [periplasm] -> ADP [cytosol] + Cu2+ [cytosol] + H+ [cytosol] + Phosphate [cytosol]. Copper transport via ABC system (periplasm) (EC 3.6.3.4), encoded by WP_031472189.1 and WP_031472191.1 and WP_051684729.1.
- L-Cysteine [cytosol] -> L-Cysteine [periplasm]. L-cysteine export via facilitated transport, encoded by WP_031473495.1.
- 2-Dehydro-3-deoxy-D-gluconate [periplasm] + H+ [periplasm] <-> 2-Dehydro-3-deoxy-D-gluconate [cytosol] + H+ [cytosol]. 2-dehydro-3-deoxy-D-gluconate transport via proton symport, reversible (periplasm), encoded by WP_031471760.1.
- ATP [cytosol] + Enterochelin [cytosol] + H2O [cytosol] -> ADP [cytosol] + H+ [cytosol] + Phosphate [cytosol] + Enterochelin [periplasm]. Enterochelin transport2 via ABC system periplasm, encoded by WP_031471101.1.
- ATP [cytosol] + H2O [cytosol] + Glycerophosphoglycerol [periplasm] -> ADP [cytosol] + Glycerophosphoglycerol [cytosol] + H+ [cytosol] + Phosphate [cytosol]. Sn-glycerol-3-phosphoglycerol transport via ABC system (periplasm), no gene assigned.
- D-Glucuronate [periplasm] + H+ [periplasm] <-> D-Glucuronate [cytosol] + H+ [cytosol]. D-glucuronate transport via proton symport, reversible (periplasm), encoded by WP_031471760.1.
- L-Glutamate [periplasm] + H+ [periplasm] <-> L-Glutamate [cytosol] + H+ [cytosol]. L-glutamate transport via proton symport, reversible (periplasm), encoded by WP_031474291.1.
- L-Glutamate [periplasm] + Sodium [periplasm] -> L-Glutamate [cytosol] + Sodium [cytosol]. Na+/glutamate symport (periplasm), encoded by WP_031471204.1.
- Glycine [periplasm] + Sodium [periplasm] -> Glycine [cytosol] + Sodium [cytosol]. Glycine transport in via sodium symport (periplasm), encoded by WP_051684840.1.
- ATP [cytosol] + H2O [cytosol] + Reduced glutathione [periplasm] -> ADP [cytosol] + Reduced glutathione [cytosol] + H+ [cytosol] + Phosphate [cytosol]. Reduced glutathione via ABC system (periplasm), encoded by WP_031471676.1 and WP_031471677.1 and WP_031471678.1 and WP_051684569.1.
- H2O [periplasm] <-> H2O [cytosol]. H2O transport via diffusion (periplasm), encoded by WP_031471314.1 (can also be spontaneous).
- H+ [periplasm] + Melibiose [periplasm] -> H+ [cytosol] + Melibiose [cytosol]. Melibiose transport in via symport (periplasm), no gene assigned.
- ATP [cytosol] + H2O [cytosol] + Phosphatidylethanolamine (didodecanoyl, n-C12:0) [cytosol] -> ADP [cytosol] + H+ [cytosol] + Phosphate [cytosol] + Phosphatidylethanolamine (didodecanoyl, n-C12:0) [periplasm]. Phosphatidylethanolamine transport via ABC system (n-C12:0, periplasm), encoded by WP_031472700.1.
- ATP [cytosol] + H2O [cytosol] + Phosphatidylethanolamine (ditetradecanoyl, n-C14:0) [cytosol] -> ADP [cytosol] + H+ [cytosol] + Phosphate [cytosol] + Phosphatidylethanolamine (ditetradecanoyl, n-C14:0) [periplasm]. Phosphatidylethanolamine transport via ABC system (n-C14:0, periplasm), encoded by WP_031472700.1.
- ATP [cytosol] + H2O [cytosol] + Phosphatidylethanolamine (dihexadecanoyl, n-C16:0) [cytosol] -> ADP [cytosol] + H+ [cytosol] + Phosphate [cytosol] + Phosphatidylethanolamine (dihexadecanoyl, n-C16:0) [periplasm]. Phosphatidylethanolamine transport via ABC system (n-C16:0, periplasm), encoded by WP_031472700.1.
- ATP [cytosol] + H2O [cytosol] + Phosphatidylethanolamine (dioctadecanoyl, n-C18:0) [cytosol] -> ADP [cytosol] + H+ [cytosol] + Phosphate [cytosol] + Phosphatidylethanolamine (dioctadecanoyl, n-C18:0) [periplasm]. Phosphatidylethanolamine transport via ABC system (n-C18:0, periplasm), encoded by WP_031472700.1.
- ATP [cytosol] + H2O [cytosol] + Phosphatidylethanolamine (dioctadec-11-enoyl, n-C18:1) [cytosol] -> ADP [cytosol] + H+ [cytosol] + Phosphate [cytosol] + Phosphatidylethanolamine (dioctadec-11-enoyl, n-C18:1) [periplasm]. Phosphatidylethanolamine transport via ABC system (n-C18:1, periplasm), encoded by WP_031472700.1.
- ATP [cytosol] + H2O [cytosol] + Phosphatidylglycerol (dihexadecanoyl, n-C16:0) [cytosol] -> ADP [cytosol] + H+ [cytosol] + Phosphate [cytosol] + Phosphatidylglycerol (dihexadecanoyl, n-C16:0) [periplasm]. Phosphatidylglycerol transport via ABC system (n-C16:0, periplasm), encoded by WP_031472700.1.
- ATP [cytosol] + H2O [cytosol] + Phosphatidylglycerol (dihexadec-9-enoyl, n-C16:1) [cytosol] -> ADP [cytosol] + H+ [cytosol] + Phosphate [cytosol] + Phosphatidylglycerol (dihexadec-9-enoyl, n-C16:1) [periplasm]. Phosphatidylglycerol transport via ABC system (n-C16:1, periplasm), encoded by WP_031472700.1.
- ATP [cytosol] + H2O [cytosol] + Phosphatidylglycerophosphate (dihexadecanoyl, n-C16:0) [cytosol] -> ADP [cytosol] + H+ [cytosol] + Phosphate [cytosol] + Phosphatidylglycerophosphate (dihexadecanoyl, n-C16:0) [periplasm]. Phosphatidylglycerophosphate transport via ABC system (n-C16:0, periplasm), encoded by WP_031472700.1.
- ATP [cytosol] + H2O [cytosol] + Phosphatidylglycerophosphate (dihexadec-9-enoyl, n-C16:1) [cytosol] -> ADP [cytosol] + H+ [cytosol] + Phosphate [cytosol] + Phosphatidylglycerophosphate (dihexadec-9-enoyl, n-C16:1) [periplasm]. Phosphatidylglycerophosphate transport via ABC system (n-C16:1, periplasm), encoded by WP_031472700.1.
- 3 Sodium [periplasm] + Phosphate [periplasm] -> 3 Sodium [cytosol] + Phosphate [cytosol]. Phosphate transport in via three Na+ symporter (periplasm), encoded by WP_031471978.1.
- H2O [cytosol] + Diphosphate [cytosol] -> 2 Phosphate [cytosol] + H+ [periplasm]. Inorganic diphosphatase (one proton translocation) (periplasm) (EC 3.6.1.1), encoded by WP_031474652.1.
- Sodium [periplasm] + Propionate (n-C3:0) [periplasm] -> Sodium [cytosol] + Propionate (n-C3:0) [cytosol]. Na+/Propionate symporter (periplasm), encoded by WP_031472175.1.
- H+ [periplasm] + L-Proline [periplasm] <-> H+ [cytosol] + L-Proline [cytosol]. L-proline reversible transport via proton symport (periplasm), no gene assigned.
- Sodium [periplasm] + L-Proline [periplasm] -> Sodium [cytosol] + L-Proline [cytosol]. Na+/Proline-L symporter (periplasm), encoded by WP_031472175.1.
- ATP [cytosol] + H2O [cytosol] + Salmochelin-S4 [cytosol] -> ADP [cytosol] + H+ [cytosol] + Phosphate [cytosol] + Salmochelin-S4 [periplasm]. Salmochelin S4 transport via ABC system periplasm, encoded by WP_031471101.1.
- H+ [periplasm] + L-Serine [periplasm] <-> H+ [cytosol] + L-Serine [cytosol]. L-serine reversible transport via proton symport (periplasm), no gene assigned.
- Sodium [periplasm] + L-Serine [periplasm] -> Sodium [cytosol] + L-Serine [cytosol]. L-serine via sodium symport (periplasm), encoded by WP_031474226.1.
- H+ [periplasm] + L-Threonine [periplasm] <-> H+ [cytosol] + L-Threonine [cytosol]. L-threonine reversible transport via proton symport (periplasm), no gene assigned.
- Sodium [periplasm] + L-Threonine [periplasm] -> Sodium [cytosol] + L-Threonine [cytosol]. L-threonine  via sodium symport (periplasm), encoded by WP_031474226.1.
- H+ [periplasm] + D Arabinose [periplasm] -> H+ [cytosol] + D Arabinose [cytosol]. D-arabinose transport via proton symport (periplasm), no gene assigned.
- H+ [periplasm] + D Arabinose [cytosol] -> H+ [cytosol] + D Arabinose [periplasm]. D-arabinose transport via proton antiport (periplasm), encoded by WP_031474046.1.

Subsystem: Transport, Inner Membrane